A KEGG organism pathway
Organism: Tepidanaerobacter acetatoxydans Re1 (Prokaryotes > Bacteria > Clostridia > Tepidanaerobacter)
The steps and any description are KEGG's general ones. This genome's genes are matched to them by orthology.
Only part of this genome's gene assignments is listed here.

Genes
* flgC (TepiRe1_1327): flagellar basal-body rod protein FlgC [K02388]
* TepiRe1_1336: Flagellar hook capping protein [K02389]
* flgE (TepiRe1_1338): flagellar hook protein FlgE [K02390]
* flgG (TepiRe1_2225): flagellar basal-body rod protein FlgG [K02392]
* flhA (TepiRe1_1351): flagellar biosynthesis protein FlhA [K02400]
* flhB (TepiRe1_1350): flagellar biosynthesis protein FlhB [K02401]
* fla (TepiRe1_0924): flagellin [K02406]
* fliE (TepiRe1_1328): flagellar hook-basal body complex protein FliE [K02408]
* fliG (TepiRe1_1330): flagellar motor switch protein FliG [K02410]
* fliI (TepiRe1_1332): flagellar-specific ATPase [K02412; EC 7.4.2.8]
* fliM (TepiRe1_1343): flagellar motor switch protein FliM [K02416]
* fliY (TepiRe1_1344): flagellar motor switch protein FliN [K02417]
* fliP (TepiRe1_1347): flagellar biosynthesis protein FliP [K02419]
* fliQ (TepiRe1_1348): flagellar biosynthesis protein FliQ [K02420]
* ytxD (TepiRe1_1340): Uncharacterized 29.3 kDa protein in ccpA 3'region [K02556]
* ytxE (TepiRe1_1341): Uncharacterized 24.6 kDa protein in ccpA 3'region [K02557]
* sigA (TepiRe1_1221): RNA polymerase primary sigma factor [K03086]
* rpoN (TepiRe1_2131): RNA polymerase sigma-54 factor [K03092]

Name of this pathway: Flagellar assembly - Tepidanaerobacter acetatoxydans Re1
KEGG pathway tae02040
Class: Cellular Processes > Cell motility
